Organism: Microvirga thermotolerans. Proteins placed by automatic annotation (unreviewed entries).

Member: fructose-bisphosphate aldolase (EC 4.1.2.13). Genes: GDR74_04055 (A0A5P9JS57)
  beta-D-fructose 1,6-bisphosphate = D-glyceraldehyde 3-phosphate + dihydroxyacetone phosphate [RHEA:14729]

Pathway: Calvin cycle (carbohydrate biosynthesis) in Microvirga thermotolerans.
